DNA damage response > DNA repair polymerase activities > DNA polymerase eta (POLH)
Acer truncatum, MapMan bin assignment (PLAZA 5.0)

Identifier: 14.2.1
Parent bin: DNA damage response > DNA repair polymerase activities

Genes assigned to this bin (1):
- Atru.chr10.315
